Polypeptide chain elongation in Pieris macdunnoughi

Class: Protein biosynthesis. Proteins placed by automatic annotation (unreviewed entries).

Other members. Genes: PMACD_LOCUS8766 (A0A821T6F6)
